L-arginine degradation VI (arginase 2 pathway)

Organism: Solanum melongena
Source: EggplantCyc enzyme list, placed on PMN pathways by enzyme name (computationally predicted pathway/genome database)

Reactions in order:
1. H2O + L-arginine => urea + L-ornithine (EC 3.5.3.1; ARGINASE-RXN)
   enzyme: arginase, encoded by SME2.5_00583.1_G00005.1
2. L-ornithine + 2-oxoglutarate => L-glutamate + L-glutamate 5-semialdehyde (EC 2.6.1.13; ORNITHINE-GLU-AMINOTRANSFERASE-RXN)
   enzyme: ornithine aminotransferase, encoded by SME2.5_08591.1_G00001.1
3. L-glutamate 5-semialdehyde <=> H+ + H2O + (S)-1-pyrroline-5-carboxylate (SPONTPRO-RXN; spontaneous)
4. (S)-1-pyrroline-5-carboxylate + NAD(P)H + 2 H+ => L-proline + NAD(P)+ (EC 1.5.1.2; PYRROLINECARBREDUCT-RXN)
   enzyme: pyrroline-5-carboxylate reductase, encoded by SME2.5_01976.1_G00007.1, SME2.5_24530.1_G00001.1

Genes (4): SME2.5_00583.1_G00005.1, SME2.5_08591.1_G00001.1, SME2.5_01976.1_G00007.1, SME2.5_24530.1_G00001.1

Identifier: ARG-PRO-PWY
Pathway class: L-arginine Degradation
Linked pathways: L-proline -> L-proline degradation
Evidence in the reference record: computational

Summary (from the reference record of this pathway):
In AraCyc: The existence of this pathway in Arabidopsis is supported by literature evidence. Arabidopsis enzymes were found for each step of this pathway, suggesting its existence in this organism. However the pathway as it is presented remains to be confirmed. The computational assignment of enzymes and genes to the pathway remains to be validated. In the meantime, more information on curated enzymes from other species can be obtained by clicking on the pathway unification link to MetaCyc (see below).
